EMBL GEMs Nitrosomonas halophila Nm1: Threonine and Lysine Metabolism
Organism: Nitrosomonas halophila Nm1
12 reactions and 12 genes.
The model file names no subsystems; reactions are grouped by the subsystem or pathway that their identifiers have in BiGG, VMH, KEGG or MetaCyc, so a group may be only a fragment of its pathway.

reaction | equation | compartment | EC | gene rule | PMID
Aspartate-semialdehyde dehydrogenase | L-Aspartate 4-semialdehyde + NADP+ + Phosphate <-> 4-Phospho-L-aspartate + H+ + NADPH | cytosol | 1.2.1.11 | WP_090412339.1 | -
Aspartate kinase | L-Aspartate + ATP <-> 4-Phospho-L-aspartate + ADP | cytosol | 2.7.2.4 | WP_090413413.1 | -
L-allo-threonine dehydrogenase | L-Allo-threonine + NADP+ <-> L-2-Amino-3-oxobutanoate + H+ + NADPH | cytosol | 1.1.1.381 | - | -
Dihydrodipicolinate synthase | L-Aspartate 4-semialdehyde + Pyruvate -> 2,3-Dihydrodipicolinate + H+ + 2 H2O | cytosol | - | WP_090414489.1 | -
Dihydrodipicolinate reductase (NADPH) | 2,3-Dihydrodipicolinate + H+ + NADPH -> NADP+ + 2,3,4,5-Tetrahydrodipicolinate | cytosol | 1.3.1.26 | WP_090411402.1 | -
Tetrahydrodipicolinate succinylase | H2O + Succinyl-CoA + 2,3,4,5-Tetrahydrodipicolinate -> CoA + N-Succinyl-2-L-amino-6-oxoheptanedioate | cytosol | 2.3.1.117 | WP_090411813.1 | -
Succinyldiaminopimelate transaminase | 2-Oxoglutarate + N-Succinyl-LL-2,6-diaminoheptanedioate <-> L-Glutamate + N-Succinyl-2-L-amino-6-oxoheptanedioate | cytosol | 2.6.1.17 | WP_090411815.1 | -
Homoserine kinase | ATP + L-Homoserine -> ADP + H+ + O-Phospho-L-homoserine | cytosol | 2.7.1.39 | WP_090410848.1 | -
Threonine synthase | H2O + O-Phospho-L-homoserine -> Phosphate + L-Threonine | cytosol | 4.2.3.1 | WP_090411983.1 | -
Succinyl-diaminopimelate desuccinylase | H2O + N-Succinyl-LL-2,6-diaminoheptanedioate -> LL-2,6-Diaminoheptanedioate + Succinate | cytosol | 3.5.1.18 | WP_090412943.1 | -
Diaminopimelate epimerase | LL-2,6-Diaminoheptanedioate <-> Meso-2,6-Diaminoheptanedioate | cytosol | 5.1.1.7 | WP_090413608.1 | -
Diaminopimelate decarboxylase | Meso-2,6-Diaminoheptanedioate + H+ -> CO2 + L-Lysine | cytosol | 4.1.1.20 | WP_090411501.1 or WP_090413461.1 | -